Menaquinone biosynthesis in Streptomyces botrytidirepellens

Class: Quinol/quinone metabolism. Proteins placed by automatic annotation (unreviewed entries).

Sub-pathway: menaquinol from 1,4-dihydroxy-2-naphthoate
Step 2 of 2: demethylmenaquinone methyltransferase (EC 2.1.1.163). Genes: menG (EEJ42_45410, A0A3M8SLY0)
  a 2-demethylmenaquinol + S-adenosyl-L-methionine = a menaquinol + S-adenosyl-L-homocysteine + H(+) [RHEA:42640]

Not placed at a step:
Member: aminodeoxyfutalosine synthase (EC 2.5.1.120). Genes: mqnE (EEJ42_25500, A0A3M8VMV5)
  3-[(1-carboxyvinyl)-oxy]benzoate + S-adenosyl-L-methionine + H2O = 6-amino-6-deoxyfutalosine + hydrogencarbonate + L-methionine + H(+) [RHEA:33075]
Member: cyclic dehypoxanthinyl futalosine synthase (EC 1.21.98.1). Genes: mqnC (EEJ42_45420, A0A3M8SNE0)
  dehypoxanthine futalosine + S-adenosyl-L-methionine = cyclic dehypoxanthinylfutalosinate + 5'-deoxyadenosine + L-methionine + H(+) [RHEA:33083]
Member: 5,8-dihydroxy-2-naphthoate synthase (EC 4.1.99.29). Genes: mqnD (EEJ42_37055, A0A3M8TW48)
  cyclic dehypoxanthinylfutalosinate = 1,4-dihydroxy-6-naphthoate + dihydroxyacetone [RHEA:33087]
Member: chorismate dehydratase (EC 4.2.1.151). Genes: mqnA (EEJ42_45430, A0A3M8SLZ0)
  chorismate = 3-[(1-carboxyvinyl)-oxy]benzoate + H2O [RHEA:40051]
Other members. Genes: menC (EEJ42_42375, A0A3M8T0B0)
